Ascorbate and aldarate metabolism - Mycobacterium lepraemurium
KEGG pathway mlp00053
Organism: Mycobacterium lepraemurium (Prokaryotes > Bacteria > Actinomycetota > Mycobacterium)
The steps and any description are KEGG's general ones. This genome's genes are matched to them by orthology.
Class: Metabolism > Carbohydrate metabolism

Reactions:
- UDP-glucose => UDP-glucuronate. UDP-glucose + H2O + 2 NAD+ <=> UDP-glucuronate + 2 NADH + 2 H+ (R00286, EC 1.1.1.22). Catalysed by UDPglucose 6-dehydrogenase: MLM_3985.
- D-Glucuronolactone <=> D-Glucarate. D-Glucuronolactone + NAD+ + 2 H2O <=> D-Glucarate + NADH + H+ (R02957, EC 1.2.1.3). Catalysed by aldehyde dehydrogenase (NAD+): MLM_0329, MLM_0436, MLM_1258.
- 2,5-Dioxopentanoate <=> 2-Oxoglutarate. 2,5-Dioxopentanoate + NADP+ + H2O <=> 2-Oxoglutarate + NADPH + H+ (R00264, EC 1.2.1.3). Catalysed by aldehyde dehydrogenase (NAD+): MLM_0329, MLM_0436, MLM_1258.

Modules complete in this genome:
- UDP-GlcA/GalA biosynthesis, UDP-Glc => UDP-GlcA => UDP-GalA (M00999)
